# Lipid metabolism > lipid degradation > fatty acid degradation > glyoxylate cycle > malate synthase

Organism: Lolium perenne
Source: MapMan bin assignment (PLAZA 5.0)

Genes assigned to this bin (1):
- V3.Lp_chr2_0G17222

Identifier: 5.7.3.6.4
Parent bin: Lipid metabolism > lipid degradation > fatty acid degradation > glyoxylate cycle
